D-alanine biosynthesis in Limosilactobacillus panis DSM 6035

Class: Amino-acid biosynthesis. Proteins placed by automatic annotation (unreviewed entries).

Sub-pathway: D-alanine from L-alanine
Step 1 of 1: alanine racemase (EC 5.1.1.1). Genes: FD32_GL000500 (A0A0R1XDH5)
  L-alanine = D-alanine [RHEA:20249]
